MapMan bin: Lipid metabolism > phytosterol metabolism > phytosterol C4-demethylation complex > 3-beta hydroxysteroid dehydrogenase component CSD
Species: Physcomitrium patens
Database: MapMan bin assignment (MapMan store resource 542)
Identifier: 5.5.2.3
Parent bin: Lipid metabolism > phytosterol metabolism > phytosterol C4-demethylation complex

Genes assigned to this bin (1):
- pp3c5_12410v3.1
